D-erythroascorbate biosynthesis in Laccaria amethystina LaAM-08-1

Class: Cofactor biosynthesis. Proteins placed by automatic annotation (unreviewed entries).

Other members. Genes: K443DRAFT_671373 (A0A0C9XWT4)
